One subsystem of 343874.12 (emmamglass/ProbioticsAndWomensHealth), a genome-scale metabolic model of Empedobacter falsenii: 3 reactions and 4 genes.
The model file names no subsystems; reactions are grouped by the subsystem or pathway that their identifiers have in BiGG, VMH, KEGG or MetaCyc, so a group may be only a fragment of its pathway.
The model names genes by KEGG entries, such as efal:FH779_08075. These are probably homologs, not this organism's own genes.

reaction | equation | compartment | EC | gene rule | PMID
Hydroxymethylglutaryl Coenzyme A Lyase | HMG-CoA → Acetoacetate + Acetyl-CoA | cytosol | 4.1.3.4 | efal:FH779_08075 | -
Hydroxymethylglutaryl Coa Synthase, Mitochondrial | Acetoacetyl-CoA + H2O + Acetyl-CoA → CoA + H+ + HMG-CoA | cytosol | 2.3.3.10, 4.1.3.5 | efal:FH779_00080 | -
Succinyl-Coa:Acetoacetate Coa-Transferase | Acetoacetate + Succinyl-CoA ⇌ Succinate + Acetoacetyl-CoA | cytosol | 2.8.3.5 | efal:FH779_09920 or efal:FH779_09925 | -

Subsystem: Synthesis and degradation of ketone bodies